16bestgem Fistulifera solaris: guanosine nucleotides degradation II
Organism: Fistulifera solaris
4 reactions and 36 genes.

- GMP + H2O -> guanosine + phosphate in the cytosol. 5'-nucleotidase, encoded by (FisN_5Lh125) or (FisN_3Lh369 and FisN_3Hh369) or (FisN_1Lh646 and FisN_1Hh646) or (FisN_32Hh050 and FisN_32Lh050) or (FisN_1Hh378 and FisN_1Lh378) or (FisN_26Hh177 and FisN_26Lh177) or (FisN_3Lh063 and FisN_3Hh063) or (FisN_11Lh006 and FisN_11Hh037 and FisN_4Hu327 and FisN_11Hh156 and FisN_11Lh037 and FisN_11Hh006 and FisN_11Lh156 and FisN_34Hu028) or (FisN_16Hh147 and FisN_16Lh147) or (FisN_5Hh125).
- guanosine + H2O -> D-ribofuranose + guanine in the cytosol. guanosine hydrolase, encoded by (FisN_11Lh332 and FisN_11Hh332) or (FisN_8Lh363 and FisN_8Hh363) or (FisN_20Lh119 and FisN_20Hh119).
- H+ + H2O + guanine -> ammonium + xanthine in the cytosol. guanine deaminase, encoded by FisN_26Lh113 and FisN_26Hh113.
- xanthine + NAD+ + H2O <-> H+ + urate + NADH in the cytosol. xanthine dehydrogenase/oxidase, encoded by (FisN_16Lh007 and FisN_16Hh007) or (FisN_15Lh008 and FisN_15Hh008).